Pathway: Peptidoglycan biosynthesis - Sulfuriroseicoccus oceanibius
KEGG pathway soa00550
Organism: Sulfuriroseicoccus oceanibius (Prokaryotes > Bacteria > Verrucomicrobiota > Sulfuriroseicoccus)
Projected from a reference pathway through KEGG orthologs, so not all of it need apply to this organism.
Class: Metabolism > Glycan biosynthesis and metabolism

[Reactions]
  UDP-N-acetyl-alpha-D-glucosamine => UDP-N-acetyl-3-(1-carboxyvinyl)-D-glucosamine. Phosphoenolpyruvate + UDP-N-acetyl-alpha-D-glucosamine <=> UDP-N-acetyl-3-(1-carboxyvinyl)-D-glucosamine + Orthophosphate (R00660, EC 2.5.1.7). Catalysed by UDP-N-acetylglucosamine 1-carboxyvinyltransferase: murA (G3M56_008870).
  UDP-N-acetylmuramate => UDP-N-acetylmuramoyl-L-alanine. ATP + UDP-N-acetylmuramate + L-Alanine <=> ADP + Orthophosphate + UDP-N-acetylmuramoyl-L-alanine (R03193, EC 6.3.2.8). Catalysed by UDP-N-acetylmuramate--alanine ligase: murC (G3M56_005670).
  UDP-N-acetylmuramoyl-L-alanine => UDP-N-acetylmuramoyl-L-alanyl-D-glutamate. ATP + UDP-N-acetylmuramoyl-L-alanine + D-Glutamate <=> ADP + Orthophosphate + UDP-N-acetylmuramoyl-L-alanyl-D-glutamate (R02783, EC 6.3.2.9). Catalysed by UDP-N-acetylmuramoylalanine--D-glutamate ligase: murD (G3M56_012550).
  UDP-N-acetylmuramoyl-L-alanyl-gamma-D-glutamyl-L-lysine + D-Alanyl-D-alanine => UDPMurNAc(oyl-L-Ala-D-gamma-Glu-L-Lys-D-Ala-D-Ala). ATP + UDP-N-acetylmuramoyl-L-alanyl-gamma-D-glutamyl-L-lysine + D-Alanyl-D-alanine <=> ADP + Orthophosphate + UDPMurNAc(oyl-L-Ala-D-gamma-Glu-L-Lys-D-Ala-D-Ala) (R04573, EC 6.3.2.10). Catalysed by UDP-N-acetylmuramoyl-tripeptide--D-alanyl-D-alanine ligase: murF (G3M56_012560).
  UDPMurNAc(oyl-L-Ala-D-gamma-Glu-L-Lys-D-Ala-D-Ala) + di-trans,poly-cis-Undecaprenyl phosphate => MurAc(oyl-L-Ala-D-gamma-Glu-L-Lys-D-Ala-D-Ala)-diphospho-undecaprenol. UDPMurNAc(oyl-L-Ala-D-gamma-Glu-L-Lys-D-Ala-D-Ala) + di-trans,poly-cis-Undecaprenyl phosphate <=> UMP + MurAc(oyl-L-Ala-D-gamma-Glu-L-Lys-D-Ala-D-Ala)-diphospho-undecaprenol (R05629, EC 2.7.8.13). Catalysed by phospho-N-acetylmuramoyl-pentapeptide-transferase: G3M56_012555.
  MurAc(oyl-L-Ala-D-gamma-Glu-L-Lys-D-Ala-D-Ala)-diphospho-undecaprenol => Undecaprenyl-diphospho-N-acetylmuramoyl-(N-acetylglucosamine)-L-alanyl-gamma-D-glutamyl-L-lysyl-D-alanyl-D-alanine. MurAc(oyl-L-Ala-D-gamma-Glu-L-Lys-D-Ala-D-Ala)-diphospho-undecaprenol + UDP-N-acetyl-alpha-D-glucosamine <=> Undecaprenyl-diphospho-N-acetylmuramoyl-(N-acetylglucosamine)-L-alanyl-gamma-D-glutamyl-L-lysyl-D-alanyl-D-alanine + UDP (R05662, EC 2.4.1.227). Catalysed by UDP-N-acetylglucosamine--N-acetylmuramyl-(pentapeptide) pyrophosphoryl-undecaprenol N-acetylglucosamine transferase: murG (G3M56_005665).
  UDP-N-acetylmuramoyl-L-alanyl-D-glutamate => UDP-N-acetylmuramoyl-L-alanyl-gamma-D-glutamyl-meso-2,6-diaminopimelate. ATP + UDP-N-acetylmuramoyl-L-alanyl-D-glutamate + meso-2,6-Diaminoheptanedioate <=> ADP + Orthophosphate + UDP-N-acetylmuramoyl-L-alanyl-gamma-D-glutamyl-meso-2,6-diaminopimelate (R02788, EC 6.3.2.13). Catalysed by UDP-N-acetylmuramoyl-L-alanyl-D-glutamate--2,6-diaminopimelate ligase: G3M56_012565.
  UDP-N-acetylmuramoyl-L-alanyl-gamma-D-glutamyl-meso-2,6-diaminopimelate + D-Alanyl-D-alanine => UDP-N-acetylmuramoyl-L-alanyl-D-glutamyl-6-carboxy-L-lysyl-D-alanyl-D-alanine. ATP + UDP-N-acetylmuramoyl-L-alanyl-gamma-D-glutamyl-meso-2,6-diaminopimelate + D-Alanyl-D-alanine <=> ADP + Orthophosphate + UDP-N-acetylmuramoyl-L-alanyl-D-glutamyl-6-carboxy-L-lysyl-D-alanyl-D-alanine (R04617, EC 6.3.2.10). Catalysed by UDP-N-acetylmuramoyl-tripeptide--D-alanyl-D-alanine ligase: murF.
  UDP-N-acetylmuramoyl-L-alanyl-D-glutamyl-6-carboxy-L-lysyl-D-alanyl-D-alanine + di-trans,poly-cis-Undecaprenyl phosphate => Undecaprenyl-diphospho-N-acetylmuramoyl-L-alanyl-D-glutamyl-meso-2,6-diaminopimeloyl-D-alanyl-D-alanine. UDP-N-acetylmuramoyl-L-alanyl-D-glutamyl-6-carboxy-L-lysyl-D-alanyl-D-alanine + di-trans,poly-cis-Undecaprenyl phosphate <=> UMP + Undecaprenyl-diphospho-N-acetylmuramoyl-L-alanyl-D-glutamyl-meso-2,6-diaminopimeloyl-D-alanyl-D-alanine (R05630, EC 2.7.8.13). Catalysed by phospho-N-acetylmuramoyl-pentapeptide-transferase: G3M56_012555.
  Undecaprenyl-diphospho-N-acetylmuramoyl-L-alanyl-D-glutamyl-meso-2,6-diaminopimeloyl-D-alanyl-D-alanine => Undecaprenyl-diphospho-N-acetylmuramoyl-(N-acetylglucosamine)-L-alanyl-D-glutamyl-meso-2,6-diaminopimeloyl-D-alanyl-D-alanine. Undecaprenyl-diphospho-N-acetylmuramoyl-L-alanyl-D-glutamyl-meso-2,6-diaminopimeloyl-D-alanyl-D-alanine + UDP-N-acetyl-alpha-D-glucosamine <=> Undecaprenyl-diphospho-N-acetylmuramoyl-(N-acetylglucosamine)-L-alanyl-D-glutamyl-meso-2,6-diaminopimeloyl-D-alanyl-D-alanine + UDP (R05032, EC 2.4.1.227). Catalysed by UDP-N-acetylglucosamine--N-acetylmuramyl-(pentapeptide) pyrophosphoryl-undecaprenol N-acetylglucosamine transferase: murG.
  D-Alanine <=> D-Alanyl-D-alanine. ATP + 2 D-Alanine <=> ADP + Orthophosphate + D-Alanyl-D-alanine (R01150, EC 6.3.2.4). Catalysed by D-alanine-D-alanine ligase: G3M56_005675.
  trans,trans-Farnesyl diphosphate => di-trans,poly-cis-Undecaprenyl diphosphate. trans,trans-Farnesyl diphosphate + 8 Isopentenyl diphosphate <=> di-trans,poly-cis-Undecaprenyl diphosphate + 8 Diphosphate (R06447, EC 2.5.1.31). Catalysed by undecaprenyl diphosphate synthase: G3M56_010860.
  di-trans,poly-cis-Undecaprenyl diphosphate => di-trans,poly-cis-Undecaprenyl phosphate. di-trans,poly-cis-Undecaprenyl diphosphate + H2O <=> di-trans,poly-cis-Undecaprenyl phosphate + Orthophosphate (R05627, EC 3.6.1.27). Catalysed by undecaprenyl-diphosphatase: G3M56_010985.

[Other genes on the map]
  G3M56_001480: transglycosylase domain-containing protein [K05366; EC 2.4.99.28, 3.4.16.4]
  G3M56_013510: transglycosylase domain-containing protein [K05366; EC 2.4.99.28, 3.4.16.4]
  pbpC (G3M56_011520): penicillin-binding protein 1C [K05367; EC 2.4.99.28]
  G3M56_012540: cell division protein FtsW [K03588; EC 2.4.99.28]
  G3M56_007790: FtsW/RodA/SpoVE family cell cycle protein [K05837; EC 2.4.99.28]
  G3M56_007495: hypothetical protein [K05515; EC 3.4.16.4]
  G3M56_009045: hypothetical protein [K05515; EC 3.4.16.4]
  G3M56_012570: penicillin-binding protein 2 [K03587; EC 3.4.16.4]
  G3M56_005790: hypothetical protein [K07258; EC 3.4.16.4]
  G3M56_011680: D-alanyl-D-alanine carboxypeptidase [K07258; EC 3.4.16.4]
